One subsystem of EMBL GEMs Edaphobacter aggregans DSM 19364, a genome-scale metabolic model of Edaphobacter aggregans DSM 19364: 5 reactions and 3 genes.
The model file names no subsystems; reactions are grouped by the subsystem or pathway that their identifiers have in BiGG, VMH, KEGG or MetaCyc, so a group may be only a fragment of its pathway.

1. D-galactarte transport via proton symport, reversible
   D-Galactarate [extracellular space] + H+ [extracellular space] ⇌ D-Galactarate [cytosol] + H+ [cytosol]
   Genes: WP_051978371.1

2. D-glucarate transport via proton symport, reversible
   D-Glucarate [extracellular space] + H+ [extracellular space] ⇌ D-Glucarate [cytosol] + H+ [cytosol]
   Genes: WP_051978371.1

3. 4-aminobutyrate/glutamate antiport
   4-Aminobutanoate [cytosol] + L-Glutamate [extracellular space] ⇌ L-Glutamate [cytosol] + 4-Aminobutanoate [extracellular space]
   Genes: WP_035352549.1

4. 3-hydroxycinnamic acid transport via proton symport, reversible
   3-hydroxycinnamic acid [extracellular space] + H+ [extracellular space] ⇌ 3-hydroxycinnamic acid [cytosol] + H+ [cytosol]
   Genes: WP_035357753.1

5. 3-(3-hydroxyphenyl)propionate transport via proton symport, reversible
   3-(3-hydroxy-phenyl)propionate [extracellular space] + H+ [extracellular space] ⇌ 3-(3-hydroxy-phenyl)propionate [cytosol] + H+ [cytosol]
   Genes: WP_035357753.1

Genes: WP_051978371.1, WP_035352549.1, WP_035357753.1

Subsystem: Putative Transporters